Organism: Lupinus albus
Source: MapMan bin assignment (PLAZA 5.0)

Regulatory component DCP1 (2):
Lalb_Chr20g0111571, Lalb_Chr24g0393501

Hydrolase component DCP2 (2):
Lalb_Chr01g0010001, Lalb_Chr03g0035911

Regulatory component DCP5 (3):
Lalb_Chr06g0170271, Lalb_Chr02g0151841, Lalb_Chr21g0313381

Scaffold component VCS (4):
Lalb_Chr15g0088371, Lalb_Chr18g0057511, Lalb_Chr20g0119661, Lalb_Chr20g0115301

MapMan bin: RNA processing > RNA surveillance > mRNA deadenylation-dependent decay > mRNA decapping complex
Identifier: 16.4.2.2
Parent bin: RNA processing > RNA surveillance > mRNA deadenylation-dependent decay
Child terms with annotated genes: RNA processing > RNA surveillance > mRNA deadenylation-dependent decay > mRNA decapping complex > regulatory component DCP1 (2); RNA processing > RNA surveillance > mRNA deadenylation-dependent decay > mRNA decapping complex > hydrolase component DCP2 (2); RNA processing > RNA surveillance > mRNA deadenylation-dependent decay > mRNA decapping complex > regulatory component DCP5 (3); RNA processing > RNA surveillance > mRNA deadenylation-dependent decay > mRNA decapping complex > scaffold component VCS (4)
